Organism: Nocardia neocaledoniensis. Proteins placed by automatic annotation (unreviewed entries).

Other members. Genes: DFR69_104598 (A0A317NMM1)

Pathway: cell wall polysaccharide biosynthesis (cell wall biogenesis) in Nocardia neocaledoniensis.
